Molybdopterin biosynthesis in Ptilorrhoa leucosticta

Class: Cofactor biosynthesis. Proteins placed by automatic annotation (unreviewed entries).

Member: molybdopterin molybdotransferase (EC 2.10.1.1); molybdopterin adenylyltransferase (EC 2.7.7.75). Genes: Gphn (PTILEU_R01935, A0A7K8M200)
  adenylyl-molybdopterin + molybdate = Mo-molybdopterin + AMP + H(+) [RHEA:35047]
  molybdopterin + ATP + H(+) = adenylyl-molybdopterin + diphosphate [RHEA:31331]
Other members. Genes: Mocs2_1 (PTILEU_R14921, A0A7K8LXX4), Mocs1_0 (PTILEU_R13761, A0A7K8M1D1)
